TRNA-queuosine biosynthesis in Arthrobacter bussei

Class: tRNA modification. Proteins placed by automatic annotation (unreviewed entries).

Member: tRNA-guanosine(34) preQ1 transglycosylase (EC 2.4.2.29). Genes: tgt (FNH21_12850, A0A7X1NRR8)
  7-aminomethyl-7-carbaguanine + guanosine(34) in tRNA = 7-aminomethyl-7-carbaguanosine(34) in tRNA + guanine [RHEA:24104]
